Organism: Cryobacterium gelidum. Proteins placed by automatic annotation (unreviewed entries).

Sub-pathway: CoA from (R)-pantothenate
Step 1 of 5: pantothenate kinase (EC 2.7.1.33). Genes: coaA (E3T50_10600, A0A4R9AUG3)
  (R)-pantothenate + ATP = (R)-4'-phosphopantothenate + ADP + H(+) [RHEA:16373]
Step 3 of 5: phosphopantothenoylcysteine decarboxylase (EC 4.1.1.36); phosphopantothenate--cysteine ligase (CTP) (EC 6.3.2.5). Genes: coaBC (E3T50_00075, A0A4R9B4B7)
  N-[(R)-4-phosphopantothenoyl]-L-cysteine + H(+) = (R)-4'-phosphopantetheine + CO2 [RHEA:16793]
  (R)-4'-phosphopantothenate + L-cysteine + CTP = N-[(R)-4-phosphopantothenoyl]-L-cysteine + CMP + diphosphate + H(+) [RHEA:19397]
Step 4 of 5: pantetheine-phosphate adenylyltransferase (EC 2.7.7.3). Genes: coaD (E3T50_01190, A0A4R9B0L9)
  (R)-4'-phosphopantetheine + ATP + H(+) = 3'-dephospho-CoA + diphosphate [RHEA:19801]
Step 5 of 5: dephospho-CoA kinase (EC 2.7.1.24). Genes: coaE (E3T50_13010, A0A4R9AS47)
  3'-dephospho-CoA + ATP = ADP + CoA + H(+) [RHEA:18245]

Pathway: coenzyme A biosynthesis (cofactor biosynthesis) in Cryobacterium gelidum.
